Chemical carcinogenesis - reactive oxygen species - Echinops telfairi (small Madagascar hedgehog)
KEGG pathway etf05208
Organism: Echinops telfairi (small Madagascar hedgehog) (Eukaryotes > Animals > Mammals > other Eutheria)
Projected from a reference pathway through KEGG orthologs, so not all of it need apply to this organism.
Class: Human Diseases > Cancer: overview

Interactions and regulation (reference wiring, genes placed by orthology):
- Methanearsonous acid inhibits SDHA group (SDHA, SDHB, SDHC, SDHD, 101660670 [SDHC]) and COX3 group (COX3, COX1, COX2, COX7A2L, 101644516 [COX4], 101662244 [COX4], 101663125 [COX5A], 105979674 [COX5A], 101641935 [COX5B], 101645126 [COX5B], 101657136 [COX5B], 105979995 [COX5B], 101656692 [COX6A], 101660222 [COX6A], 101640324 [COX6B], 101649535 [COX6B], 101654913 [COX6B], 101655402 [COX6B], 101657672 [COX6B], 115868703 [COX6B], 115869234 [COX6B], 115868698 [COX6C], 101652550 [COX7A], 101663987 [COX7A], 115868983 [COX7A], 115871260 [COX7A], 115871755 [COX7A], 101650318 [COX7B], 101655666 [COX7B], 115868264 [COX7C], 115868682 [COX7C], 115869232 [COX7C], 115871644 [COX7C], 115872385 [COX7C], 115873769 [COX7C], 123522755 [COX7C], 115872007 [COX8], 115872049 [COX8], 115872554 [COX8]).
- Dimethylarsinous acid inhibits SDHA group.
- Cadmium inhibits CYTB group (CYTB, 101644773 [UQCRFS1], 101641779 [CYC1], 101639006 [QCR1], 101658800 [QCR2], 101641378 [QCR6], 101655377 [QCR7], 101660663 [QCR7], 115870168 [QCR7], 101655167 [QCR8], 101649136 [QCR9], 101641433 [QCR10], 101646763 [QCR10], 101647848 [QCR10]).
- Cadmium indirectly represses expression of SOD1/115871255 [SOD1].
- DDT indirectly inhibits SOD1/115871255 [SOD1].
- Lead inhibits SOD1/115871255 [SOD1] and CAT.
- Benzo[a]pyrene activates AHR/101657555 [AHR].
- AHR/101657555 [AHR] induces expression of 101661225 [CYP1A1] and 101642387 [CYP1B1].
- 2,3,7,8-Tetrachlorodibenzodioxin activates AHR/101657555 [AHR].
- 2,2',4,4'-Tetrabromodiphenyl ether indirectly induces expression of the complex of NOX4 + 101658151 [CYBA].
- The complex of NOX4 + 101658151 [CYBA] activates Superoxide.
- 4-(N-Nitrosomethylamino)-1-(3-pyridyl)-1-butanone indirectly induces expression of the complex of 101658151 [CYBA] + NCF1 + NCF2.
- The complex of 101658151 [CYBA] + NCF1 + NCF2 activates Superoxide.
- EGF activates EGFR.
- EGFR activates GRB2 and PIK3R1 group (PIK3R1, PIK3R2, PIK3CD, PIK3CA, PIK3CB, 101657368 [PIK3R1_2_3]).
- GRB2 activates SOS2/SOS1.
- SOS2/SOS1 activates HRAS group (HRAS, KRAS, NRAS, 101649328 [NRAS]).
- HRAS group activates BRAF/RAF1/ARAF and MAPK11 group (MAPK11, MAPK12, MAPK14, MAPK13).
- BRAF/RAF1/ARAF activates MAP2K1/MAP2K2 by phosphorylation.
- MAP2K1/MAP2K2 activates MAPK3/MAPK1 by phosphorylation.
- MAPK3/MAPK1 activates JUN/FOS.
- MAPK11 group activates JUN/FOS.
- PIK3R1 group activates RAC1.
- PIK3R1 group activates Phosphatidylinositol-3,4,5-trisphosphate.
- RAC1 activates the complex of 101658151 [CYBA] + NCF1 + NCF2.
- Phosphatidylinositol-3,4,5-trisphosphate activates AKT2/AKT1/AKT3 and PDPK1.
- AKT2/AKT1/AKT3 inhibits FOXO3 and BAD by phosphorylation.
- PDPK1 activates AKT2/AKT1/AKT3 by phosphorylation.
- HGF activates MET.
- MET activates PIK3R1 group and GRB2.
- Benzo[a]pyrene indirectly induces expression of the complex of 101658151 [CYBA] + NCF1 + NCF2.
- Reactive oxygen species inhibits PTPN1, PTPRJ group (PTPRJ, ACP1, PTPN11, 105978591 [ACP1], 115870145 [ACP1]) and KEAP1.
- Reactive oxygen species activates MAP3K5, CHUK/IKBKB/IKBKG, PLD1/PLD2, MAP3K14 and HIF1A.
- MAP3K5 activates MAP2K4/MAP2K7 and MAPK11 group.
- MAP2K4/MAP2K7 activates MAPK8/MAPK9/MAPK10 by phosphorylation.
- MAPK8/MAPK9/MAPK10 activates JUN/FOS.
- PTPN1 inhibits MET by dephosphorylation.
- PTPRJ group inhibits SRC and PTK2.
- SRC activates ABL1/ABL2.
- SRC activates PRKCD by phosphorylation.
- PRKCD activates PRKD2/PRKD3/PRKD1 by phosphorylation.
- PRKD2/PRKD3/PRKD1 activates CHUK/IKBKB/IKBKG.
- CHUK/IKBKB/IKBKG phosphorylates NFKBIA.
- ABL1/ABL2 activates PRKD2/PRKD3/PRKD1 by phosphorylation.
- MAP3K14 activates RELA/NFKB1.
- PLD1/PLD2 activates PRKD2/PRKD3/PRKD1.
- KEAP1 inhibits NFE2L2.
- NFE2L2 induces expression of NQO1, HMOX1 and AKR1A1/101653259 [AKR1C3]/101653576 [AKR1C3].
- The complex of HIF1A + ARNT induces expression of VEGFA.

Genes:
- AKR1A1 (101659698): aldo-keto reductase family 1 member A1 isoform X2 [K00002; EC 1.1.1.2]
- 101661557: carbonyl reductase [NADPH] 1-like [K00079; EC 1.1.1.184, 1.1.1.189, 1.1.1.197]
- 101661867: carbonyl reductase [NADPH] 1 [K00079; EC 1.1.1.184, 1.1.1.189, 1.1.1.197]
- 105979822: carbonyl reductase [NADPH] 1-like [K00079; EC 1.1.1.184, 1.1.1.189, 1.1.1.197]
- SDHA (101640009): succinate dehydrogenase [ubiquinone] flavoprotein subunit, mitochondrial [K00234; EC 1.3.5.1]
- SDHB (101653242): succinate dehydrogenase [ubiquinone] iron-sulfur subunit, mitochondrial [K00235; EC 1.3.5.1]
- SDHC (101660430): succinate dehydrogenase cytochrome b560 subunit, mitochondrial [K00236]
- 101660670: succinate dehydrogenase cytochrome b560 subunit, mitochondrial-like [K00236]
- SDHD (101640820): succinate dehydrogenase [ubiquinone] cytochrome b small subunit, mitochondrial [K00237]
- NQO1 (101660239): NAD(P)H dehydrogenase [quinone] 1 [K00355; EC 1.6.5.2]
- 101644773: cytochrome b-c1 complex subunit Rieske, mitochondrial [K00411; EC 7.1.1.8]
- CYTB (802338): cytochrome b [K00412]
- 101641779: cytochrome c1, heme protein, mitochondrial [K00413]
- 101639006: cytochrome b-c1 complex subunit 1, mitochondrial [K00414]
- 101658800: cytochrome b-c1 complex subunit 2, mitochondrial [K00415]
- 101641378: cytochrome b-c1 complex subunit 6, mitochondrial [K00416]
- 101655377: cytochrome b-c1 complex subunit 7 [K00417]
- 101660663: cytochrome b-c1 complex subunit 7-like [K00417]
- 115870168: cytochrome b-c1 complex subunit 7-like [K00417]
- 101655167: cytochrome b-c1 complex subunit 8 [K00418]
- 101649136: cytochrome b-c1 complex subunit 9 [K00419]
- 101641433: cytochrome b-c1 complex subunit 10-like [K00420]
- 101646763: cytochrome b-c1 complex subunit 10 [K00420]
- 101647848: cytochrome b-c1 complex subunit 10-like [K00420]
- HMOX1 (101642332): heme oxygenase 1 [K00510; EC 1.14.14.18]
- 101641767: glutathione S-transferase A4-like [K00799; EC 2.5.1.18]
- 101642081: glutathione S-transferase A2 isoform X1 [K00799; EC 2.5.1.18]
- MGST1 (101643442): microsomal glutathione S-transferase 1 [K00799; EC 2.5.1.18]
- 101648022: glutathione S-transferase omega-2 [K00799; EC 2.5.1.18]
- GSTO1 (101648337): glutathione S-transferase omega-1 [K00799; EC 2.5.1.18]
- GSTA4 (101657762): glutathione S-transferase A4 isoform X1 [K00799; EC 2.5.1.18]
- 101657793: glutathione S-transferase Mu 1-like [K00799; EC 2.5.1.18]
- 101658083: glutathione S-transferase-like [K00799; EC 2.5.1.18]
- 101658115: glutathione S-transferase Mu 3 [K00799; EC 2.5.1.18]
- MGST2 (101659863): microsomal glutathione S-transferase 2 [K00799; EC 2.5.1.18]
- MGST3 (101660690): microsomal glutathione S-transferase 3 [K00799; EC 2.5.1.18]
- GSTT4 (101663376): glutathione S-transferase theta-4 isoform X3 [K00799; EC 2.5.1.18]
- 101663684: glutathione S-transferase theta-2-like [K00799; EC 2.5.1.18]
- 101663992: glutathione S-transferase theta-2-like [K00799; EC 2.5.1.18]
- 105979825: glutathione S-transferase Mu 5-like [K00799; EC 2.5.1.18]
- PIK3CD (101640675): phosphatidylinositol 4,5-bisphosphate 3-kinase catalytic subunit delta isoform [K00922; EC 2.7.1.153]
- PIK3CA (101641853): phosphatidylinositol 4,5-bisphosphate 3-kinase catalytic subunit alpha isoform [K00922; EC 2.7.1.153]
- PIK3CB (101654217): phosphatidylinositol 4,5-bisphosphate 3-kinase catalytic subunit beta isoform [K00922; EC 2.7.1.153]
- PLD1 (101646573): phospholipase D1 isoform X2 [K01115; EC 3.1.4.4]
- PLD2 (101662946): phospholipase D2 isoform X1 [K01115; EC 3.1.4.4]
- EPHX1 (101652159): epoxide hydrolase 1 [K01253; EC 3.3.2.9]
- ATP8 (802326): ATP synthase F0 subunit 8 [K02125]
- ATP6 (802337): ATP synthase F0 subunit 6 [K02126]
- 101649586: ATP synthase F(0) complex subunit B1, mitochondrial-like [K02127]
- ATP5PB (101662086): ATP synthase F(0) complex subunit B1, mitochondrial [K02127]
- 101638576: ATP synthase F(0) complex subunit C2, mitochondrial-like [K02128]
- 101642029: ATP synthase F(0) complex subunit C1, mitochondrial-like [K02128]
- 101651440: ATP synthase F(0) complex subunit C3, mitochondrial-like [K02128]
- ATP5MC1 (101654301): ATP synthase F(0) complex subunit C1, mitochondrial [K02128]
- ATP5MC3 (101657495): ATP synthase F(0) complex subunit C3, mitochondrial [K02128]
- ATP5MC2 (101660847): ATP synthase F(0) complex subunit C2, mitochondrial isoform X1 [K02128]
- 105979066: LOW QUALITY PROTEIN: ATP synthase F(0) complex subunit C3, mitochondrial-like [K02128]
- 105979491: ATP synthase F(0) complex subunit C2, mitochondrial-like [K02128]
- 105979765: LOW QUALITY PROTEIN: ATP synthase F(0) complex subunit C3, mitochondrial-like [K02128]
- 101638485: ATP synthase-coupling factor 6, mitochondrial-like [K02131]
- 101653269: ATP synthase-coupling factor 6, mitochondrial-like [K02131]
- ATP5PF (101655801): ATP synthase-coupling factor 6, mitochondrial isoform X1 [K02131]
- ATP5F1A (101647414): ATP synthase subunit alpha, mitochondrial [K02132]
- ATP5F1B (101659808): ATP synthase subunit beta, mitochondrial [K02133; EC 7.1.2.2]
- 101641389: ATP synthase subunit delta, mitochondrial [K02134]
- 101650207: ATP synthase subunit delta, mitochondrial-like [K02134]
- 115868774: LOW QUALITY PROTEIN: ATP synthase subunit epsilon, mitochondrial-like [K02135]
- ATP5F1E (115871972): ATP synthase subunit epsilon, mitochondrial [K02135]
- ATP5F1C (101640525): ATP synthase subunit gamma, mitochondrial [K02136]
- 101648654: ATP synthase subunit gamma, mitochondrial-like [K02136]
- 101640972: ATP synthase subunit O, mitochondrial-like [K02137]
- ATP5PO (101661561): ATP synthase subunit O, mitochondrial [K02137]
- 101643680: ATP synthase subunit d, mitochondrial-like isoform X1 [K02138]
- 101648762: ATP synthase subunit d, mitochondrial-like [K02138]
- 101658560: ATP synthase subunit d, mitochondrial-like [K02138]
- ATP5PD (101663222): ATP synthase subunit d, mitochondrial [K02138]
- BAD (101658729): bcl2-associated agonist of cell death [K02158]
- COX1 (802327): cytochrome c oxidase subunit I [K02256; EC 7.1.1.9]
- COX2 (802328): cytochrome c oxidase subunit II [K02261]
- COX3 (802329): cytochrome c oxidase subunit III [K02262]
- 101644516: cytochrome c oxidase subunit 4 isoform 2, mitochondrial [K02263]
- 101662244: cytochrome c oxidase subunit 4 isoform 1, mitochondrial [K02263]
- 101663125: cytochrome c oxidase subunit 5A, mitochondrial [K02264]
- 105979674: cytochrome c oxidase subunit 5A, mitochondrial [K02264]
- 101641935: cytochrome c oxidase subunit 5B, mitochondrial [K02265]
- 101645126: cytochrome c oxidase subunit 5B, mitochondrial-like [K02265]
- 101657136: cytochrome c oxidase subunit 5B, mitochondrial-like [K02265]
- 105979995: cytochrome c oxidase subunit 5B, mitochondrial [K02265]
- 101656692: cytochrome c oxidase subunit 6A2, mitochondrial [K02266]
- 101660222: LOW QUALITY PROTEIN: cytochrome c oxidase subunit 6A1, mitochondrial [K02266]
- 101640324: cytochrome c oxidase subunit 6B1-like [K02267]
- 101649535: cytochrome c oxidase subunit 6B1-like [K02267]
- 101654913: cytochrome c oxidase subunit 6B1-like [K02267]
- 101655402: cytochrome c oxidase subunit 6B2 [K02267]
- 101657672: cytochrome c oxidase subunit 6B1 [K02267]
- 115868703: cytochrome c oxidase subunit 6B1-like [K02267]
- 115869234: cytochrome c oxidase subunit 6B1-like [K02267]
- 115868698: cytochrome c oxidase subunit 6C isoform X2 [K02268]
- COX7A2L (101651542): cytochrome c oxidase subunit 7A-related protein, mitochondrial [K02270]
- 101652550: cytochrome c oxidase subunit 7A2, mitochondrial [K02270]
- 101663987: cytochrome c oxidase subunit 7A1, mitochondrial [K02270]
- 115868983: cytochrome c oxidase subunit 7A2, mitochondrial-like [K02270]
- 115871260: cytochrome c oxidase subunit 7A2, mitochondrial-like [K02270]
- 115871755: cytochrome c oxidase subunit 7A1, mitochondrial [K02270]
- 101650318: cytochrome c oxidase subunit 7B, mitochondrial [K02271]
- 101655666: cytochrome c oxidase subunit 7B2, mitochondrial [K02271]
- 115868264: cytochrome c oxidase subunit 7C, mitochondrial-like [K02272]
- 115868682: cytochrome c oxidase subunit 7C, mitochondrial-like [K02272]
- 115869232: cytochrome c oxidase subunit 7C, mitochondrial-like [K02272]
- 115871644: cytochrome c oxidase subunit 7C, mitochondrial-like [K02272]
- 115872385: cytochrome c oxidase subunit 7C, mitochondrial-like [K02272]
- 115873769: cytochrome c oxidase subunit 7C, mitochondrial [K02272]
- 123522755: cytochrome c oxidase subunit 7C, mitochondrial-like [K02272]
- 115872007: cytochrome c oxidase subunit 8A, mitochondrial [K02273]
- 115872049: cytochrome c oxidase subunit 8A, mitochondrial-like [K02273]
- 115872554: cytochrome c oxidase subunit 8A, mitochondrial-like [K02273]
- NFKB1 (101662652): nuclear factor NF-kappa-B p105 subunit isoform X1 [K02580]
- PIK3R1 (101655654): phosphatidylinositol 3-kinase regulatory subunit alpha isoform X1 [K02649]
- 101657368: phosphoinositide-3-kinase regulatory subunit alpha/beta/delta [K02649]
- PIK3R2 (101659995): phosphatidylinositol 3-kinase regulatory subunit beta [K02649]
- HRAS (101663997): GTPase HRas isoform X1 [K02833]
- SOS2 (101646109): son of sevenless homolog 2 [K03099]
- SOS1 (101649001): son of sevenless homolog 1 isoform X1 [K03099]
- CAT (101653165): catalase [K03781; EC 1.11.1.6]
- ND1 (802330): NADH dehydrogenase subunit 1 [K03878; EC 7.1.1.2]
- ND2 (802331): NADH dehydrogenase subunit 2 [K03879; EC 7.1.1.2]
- ND3 (802332): NADH dehydrogenase subunit 3 [K03880; EC 7.1.1.2]
- ND4 (802333): NADH dehydrogenase subunit 4 [K03881; EC 7.1.1.2]
- ND4L (802334): NADH dehydrogenase subunit 4L [K03882; EC 7.1.1.2]
- ND5 (802335): NADH dehydrogenase subunit 5 [K03883; EC 7.1.1.2]
- ND6 (802336): NADH dehydrogenase subunit 6 [K03884; EC 7.1.1.2]
- NDUFS1 (101644338): NADH-ubiquinone oxidoreductase 75 kDa subunit, mitochondrial [K03934; EC 7.1.1.2]
- NDUFS2 (101658539): NADH dehydrogenase [ubiquinone] iron-sulfur protein 2, mitochondrial [K03935; EC 7.1.1.2]
- NDUFS3 (101651179): NADH dehydrogenase [ubiquinone] iron-sulfur protein 3, mitochondrial isoform X1 [K03936; EC 7.1.1.2]
- NDUFS4 (101651054): NADH dehydrogenase [ubiquinone] iron-sulfur protein 4, mitochondrial [K03937]
- NDUFS5 (101643499): NADH dehydrogenase [ubiquinone] iron-sulfur protein 5 [K03938]
- NDUFS6 (101660829): NADH dehydrogenase [ubiquinone] iron-sulfur protein 6, mitochondrial [K03939]
- NDUFS7 (101640767): NADH dehydrogenase [ubiquinone] iron-sulfur protein 7, mitochondrial isoform X2 [K03940; EC 7.1.1.2]
- NDUFS8 (101655488): NADH dehydrogenase [ubiquinone] iron-sulfur protein 8, mitochondrial [K03941; EC 7.1.1.2]
- NDUFV1 (101654446): NADH dehydrogenase [ubiquinone] flavoprotein 1, mitochondrial [K03942; EC 7.1.1.2]
- NDUFV2 (101648307): NADH dehydrogenase [ubiquinone] flavoprotein 2, mitochondrial [K03943; EC 7.1.1.2]
- NDUFV3 (101649115): NADH dehydrogenase [ubiquinone] flavoprotein 3, mitochondrial isoform X2 [K03944]
- NDUFA1 (115871646): NADH dehydrogenase [ubiquinone] 1 alpha subcomplex subunit 1 [K03945]
- NDUFA2 (101652658): NADH dehydrogenase [ubiquinone] 1 alpha subcomplex subunit 2 [K03946]
- 105979080: NADH dehydrogenase [ubiquinone] 1 alpha subcomplex subunit 2-like [K03946]
- NDUFA3 (101642634): NADH dehydrogenase [ubiquinone] 1 alpha subcomplex subunit 3 [K03947]
- COXFA4 (101654708): cytochrome c oxidase subunit NDUFA4 [K03948]
- COXFA4L2 (101654892): NADH dehydrogenase [ubiquinone] 1 alpha subcomplex subunit 4-like 2 [K03948]
- 115871468: cytochrome c oxidase subunit NDUFA4-like [K03948]
- 115871615: cytochrome c oxidase subunit NDUFA4-like [K03948]
- 115871629: cytochrome c oxidase subunit NDUFA4-like [K03948]
- 115873240: cytochrome c oxidase subunit NDUFA4-like [K03948]
- 101639113: NADH dehydrogenase [ubiquinone] 1 alpha subcomplex subunit 5-like [K03949]
- NDUFA5 (101655451): NADH dehydrogenase [ubiquinone] 1 alpha subcomplex subunit 5 [K03949]
- 101660982: NADH dehydrogenase [ubiquinone] 1 alpha subcomplex subunit 5 [K03949]
- NDUFA6 (101653317): NADH dehydrogenase [ubiquinone] 1 alpha subcomplex subunit 6 [K03950]
- NDUFA7 (101653949): NADH dehydrogenase [ubiquinone] 1 alpha subcomplex subunit 7 [K03951]
- NDUFA8 (101641344): NADH dehydrogenase [ubiquinone] 1 alpha subcomplex subunit 8 [K03952]
- 101657923: LOW QUALITY PROTEIN: NADH dehydrogenase [ubiquinone] 1 alpha subcomplex subunit 9, mitochondrial [K03953]
- 101642903: acyl carrier protein, mitochondrial [K03955]
- 101654342: acyl carrier protein, mitochondrial-like [K03955]
- 101658197: acyl carrier protein, mitochondrial-like [K03955]
- NDUFAB1 (101658798): acyl carrier protein, mitochondrial [K03955]
- NDUFA11 (101644308): NADH dehydrogenase [ubiquinone] 1 alpha subcomplex subunit 11 [K03956]
- NDUFB1 (115868737): NADH dehydrogenase [ubiquinone] 1 beta subcomplex subunit 1 [K03957]
- 115869395: NADH dehydrogenase [ubiquinone] 1 beta subcomplex subunit 1-like [K03957]
- 115873199: NADH dehydrogenase [ubiquinone] 1 beta subcomplex subunit 1 [K03957]
- NDUFB2 (101656638): NADH dehydrogenase [ubiquinone] 1 beta subcomplex subunit 2, mitochondrial [K03958]
- NDUFB3 (115872006): NADH dehydrogenase [ubiquinone] 1 beta subcomplex subunit 3 [K03959]
- 115872092: NADH dehydrogenase [ubiquinone] 1 beta subcomplex subunit 3-like [K03959]
- NDUFB4 (101654519): NADH dehydrogenase [ubiquinone] 1 beta subcomplex subunit 4 [K03960]
- NDUFB5 (101643828): NADH dehydrogenase [ubiquinone] 1 beta subcomplex subunit 5, mitochondrial [K03961]
- NDUFB6 (101640401): NADH dehydrogenase [ubiquinone] 1 beta subcomplex subunit 6 [K03962]
- NDUFB7 (101643885): NADH dehydrogenase [ubiquinone] 1 beta subcomplex subunit 7 [K03963]
- 101647046: NADH dehydrogenase [ubiquinone] 1 beta subcomplex subunit 7-like [K03963]
- NDUFB8 (101664420): NADH dehydrogenase [ubiquinone] 1 beta subcomplex subunit 8, mitochondrial [K03964]
- NDUFB9 (101654859): NADH dehydrogenase [ubiquinone] 1 beta subcomplex subunit 9 [K03965]
- NDUFB10 (101658030): NADH dehydrogenase [ubiquinone] 1 beta subcomplex subunit 10 [K03966]
- NDUFC1 (101649217): NADH dehydrogenase [ubiquinone] 1 subunit C1, mitochondrial [K03967]
- 101657196: NADH dehydrogenase [ubiquinone] 1 subunit C1, mitochondrial [K03967]
- 101647009: NADH dehydrogenase [ubiquinone] 1 subunit C2 [K03968]
- 101653259: aldo-keto reductase family 1 member C1-like isoform X2 [K04119; EC 1.1.1.51, 1.1.1.188, 1.1.1.213, 1.1.1.357]
- 101653576: prostaglandin-E(2) 9-reductase-like [K04119; EC 1.1.1.51, 1.1.1.188, 1.1.1.213, 1.1.1.357]
- EGF (101645300): pro-epidermal growth factor [K04357]
- EGFR (101652848): epidermal growth factor receptor [K04361; EC 2.7.10.1]
- GRB2 (101660259): growth factor receptor-bound protein 2 isoform X1 [K04364]
- BRAF (101657046): serine/threonine-protein kinase B-raf isoform X3 [K04365; EC 2.7.11.1]
- RAF1 (101656360): RAF proto-oncogene serine/threonine-protein kinase isoform X3 [K04366; EC 2.7.11.1]
- MAP2K1 (101650474): dual specificity mitogen-activated protein kinase kinase 1 [K04368; EC 2.7.12.2]
- MAP2K2 (101643986): dual specificity mitogen-activated protein kinase kinase 2 [K04369; EC 2.7.12.2]
- MAPK3 (101648971): mitogen-activated protein kinase 3 [K04371; EC 2.7.11.24]
- MAPK1 (101661786): mitogen-activated protein kinase 1 [K04371; EC 2.7.11.24]
- FOS (101656124): proto-oncogene c-Fos [K04379]
- RAC1 (101644576): ras-related C3 botulinum toxin substrate 1 [K04392]
- MAP3K5 (101645193): mitogen-activated protein kinase kinase kinase 5 [K04426; EC 2.7.11.25]
- MAP2K4 (101647011): dual specificity mitogen-activated protein kinase kinase 4 isoform X1 [K04430; EC 2.7.12.2]
- MAP2K7 (101663385): dual specificity mitogen-activated protein kinase kinase 7 isoform X1 [K04431; EC 2.7.12.2]
- MAPK8 (101645489): mitogen-activated protein kinase 8 isoform X1 [K04440; EC 2.7.11.24]
- MAPK9 (101653598): mitogen-activated protein kinase 9 isoform X1 [K04440; EC 2.7.11.24]
- MAPK10 (101654493): mitogen-activated protein kinase 10 isoform X1 [K04440; EC 2.7.11.24]
- MAPK11 (101653430): mitogen-activated protein kinase 11 [K04441; EC 2.7.11.24]
- MAPK12 (101653940): mitogen-activated protein kinase 12 isoform X1 [K04441; EC 2.7.11.24]
- MAPK14 (101656204): mitogen-activated protein kinase 14 isoform X1 [K04441; EC 2.7.11.24]
- MAPK13 (101657745): mitogen-activated protein kinase 13 [K04441; EC 2.7.11.24]
- JUN (101656959): transcription factor AP-1 [K04448]
- AKT2 (101643102): RAC-beta serine/threonine-protein kinase [K04456; EC 2.7.11.1]
- AKT1 (101649881): RAC-alpha serine/threonine-protein kinase [K04456; EC 2.7.11.1]
- AKT3 (101655315): RAC-gamma serine/threonine-protein kinase isoform X1 [K04456; EC 2.7.11.1]
- MAP3K14 (101650553): mitogen-activated protein kinase kinase kinase 14 [K04466; EC 2.7.11.25]
- CHUK (101649582): inhibitor of nuclear factor kappa-B kinase subunit alpha [K04467; EC 2.7.11.10]
- SOD2 (101657497): superoxide dismutase [Mn], mitochondrial [K04564; EC 1.15.1.1]
- SOD1 (101648393): superoxide dismutase [Cu-Zn] [K04565; EC 1.15.1.1]
- 115871255: superoxide dismutase [Cu-Zn]-like [K04565; EC 1.15.1.1]
- NFKBIA (101656238): NF-kappa-B inhibitor alpha [K04734]
- RELA (101663870): transcription factor p65 [K04735]
- MET (101651069): hepatocyte growth factor receptor [K05099; EC 2.7.10.1]
- VEGFA (101655464): vascular endothelial growth factor A [K05448]
- HGF (101659919): hepatocyte growth factor isoform X1 [K05460]
- NFE2L2 (101660660): nuclear factor erythroid 2-related factor 2 isoform X2 [K05638]
- PTPN1 (101664386): tyrosine-protein phosphatase non-receptor type 1 isoform X1 [K05696; EC 3.1.3.48]
- PTPRJ (101663322): receptor-type tyrosine-protein phosphatase eta [K05698; EC 3.1.3.48]
- SRC (101640115): proto-oncogene tyrosine-protein kinase Src isoform X1 [K05704; EC 2.7.10.2]
- PTK2 (101647889): focal adhesion kinase 1 isoform X12 [K05725; EC 2.7.10.2]
- 101653907: voltage-dependent anion-selective channel protein 1-like [K05862]
- VDAC1 (101656727): voltage-dependent anion-selective channel protein 1 [K05862]
- SLC25A5 (101638395): ADP/ATP translocase 2 [K05863]
- SLC25A31 (101643848): ADP/ATP translocase 4 [K05863]
- SLC25A4 (101646088): ADP/ATP translocase 1 [K05863]
- 101648707: ADP/ATP translocase 2 [K05863]
- 101649341: ADP/ATP translocase 2-like [K05863]
- 101653289: LOW QUALITY PROTEIN: ADP/ATP translocase 2-like [K05863]
- 101655091: ADP/ATP translocase 3 [K05863]
- PRKCD (101650810): protein kinase C delta type [K06068; EC 2.7.11.13]
- PRKD2 (101637980): serine/threonine-protein kinase D2 [K06070; EC 2.7.11.13]
- PRKD3 (101645432): serine/threonine-protein kinase D3 [K06070; EC 2.7.11.13]
- PRKD1 (101649239): serine/threonine-protein kinase D1 [K06070; EC 2.7.11.13]
- PDPK1 (101661509): 3-phosphoinositide-dependent protein kinase 1 [K06276; EC 2.7.11.1]
- ABL1 (101659985): tyrosine-protein kinase ABL1 isoform X1 [K06619; EC 2.7.10.2]
- IKBKB (101657011): inhibitor of nuclear factor kappa-B kinase subunit beta [K07209; EC 2.7.11.10]
- IKBKG (101648136): NF-kappa-B essential modulator isoform X1 [K07210]
- PTPN11 (101642693): tyrosine-protein phosphatase non-receptor type 11 [K07293; EC 3.1.3.48]
- 101661225: cytochrome P450 1A1 [K07408; EC 1.14.14.1]
- 101661749: cytochrome P450 1A2 [K07409; EC 1.14.14.1]
- 101642387: cytochrome P450 1B1 [K07410; EC 1.14.14.1]
- 101646741: cytochrome P450 family 2 subfamily E1 [K07415; EC 1.14.14.-]
- 101648494: cytochrome P450 2F5 [K07416; EC 1.14.14.1]
- AS3MT (101640774): arsenite methyltransferase [K07755; EC 2.1.1.137]
- KRAS (101639926): GTPase KRas isoform X3 [K07827]
- 101649328: GTPase NRas-like [K07828]
- NRAS (101653520): GTPase NRas [K07828]
- 101658151: cytochrome b-245 light chain [K08009]
- NCF2 (101649411): neutrophil cytosol factor 2 [K08010]
- NCF1 (101654504): LOW QUALITY PROTEIN: neutrophil cytosol factor 1 [K08011]
- HIF1A (101658427): hypoxia-inducible factor 1-alpha [K08268]
- EPHX2 (101648782): bifunctional epoxide hydrolase 2 [K08726; EC 3.3.2.10, 3.1.3.76]
- ARAF (101648298): serine/threonine-protein kinase A-Raf isoform X1 [K08845; EC 2.7.11.1]
- ABL2 (101639968): tyrosine-protein kinase ABL2 isoform X2 [K08887; EC 2.7.10.2]
- AHR (101639203): aryl hydrocarbon receptor [K09093]
- 101657555: LOW QUALITY PROTEIN: aryl hydrocarbon receptor-like [K09093]
- ARNT (101657179): aryl hydrocarbon receptor nuclear translocator isoform X1 [K09097]
- FOXO3 (101659823): forkhead box protein O3 [K09408]
- PPIF (101638230): peptidyl-prolyl cis-trans isomerase F, mitochondrial [K09565; EC 5.2.1.8]
- 101642037: LOW QUALITY PROTEIN: peptidyl-prolyl cis-trans isomerase F, mitochondrial-like [K09565; EC 5.2.1.8]
- KEAP1 (101663172): kelch-like ECH-associated protein 1 [K10456]
- NDUFB11 (101649968): NADH dehydrogenase [ubiquinone] 1 beta subcomplex subunit 11, mitochondrial [K11351]
- NDUFA12 (101657908): NADH dehydrogenase [ubiquinone] 1 alpha subcomplex subunit 12 [K11352]
- 101660948: NADH dehydrogenase [ubiquinone] 1 alpha subcomplex subunit 12-like [K11352]
- 115869492: NADH dehydrogenase [ubiquinone] 1 alpha subcomplex subunit 12-like [K11352]
- NDUFA13 (101644575): NADH dehydrogenase [ubiquinone] 1 alpha subcomplex subunit 13 [K11353]
- LPO (101650759): lactoperoxidase [K12550; EC 1.11.1.7]
- ACP1 (101642990): low molecular weight phosphotyrosine protein phosphatase isoform X1 [K14394; EC 3.1.3.2, 3.1.3.48]
- 105978591: low molecular weight phosphotyrosine protein phosphatase [K14394; EC 3.1.3.2, 3.1.3.48]
- 115870145: low molecular weight phosphotyrosine protein phosphatase-like [K14394; EC 3.1.3.2, 3.1.3.48]
- SLC26A1 (105979736): solute carrier family 26 (sulfate anion transporter), member 1 [K14700]
- SLC26A2 (101649435): solute carrier family 26 (sulfate anion transporter), member 2 [K14701]
- SLC26A6 (101638372): solute carrier family 26 (sulfate anion transporter), member 6 [K14704]
- SLC26A9 (101648231): solute carrier family 26 (sulfate anion transporter), member 9 [K14706]
- VDAC2 (101649902): voltage-dependent anion-selective channel protein 2 [K15040]
- VDAC3 (101642569): voltage-dependent anion-selective channel protein 3 isoform X2 [K15041]
- NOX4 (101663531): NADPH oxidase 4 [K21423; EC 1.6.3.-]
- EPHX3 (101662622): epoxide hydrolase 3 [K22368; EC 3.3.2.10]
- EPHX4 (105978287): epoxide hydrolase 4 [K22369; EC 3.3.-.-]
